One subsystem of EMBL GEMs Thermobrachium celere DSM 8682, a genome-scale metabolic model of Thermobrachium celere DSM 8682: 9 reactions and 7 genes.
The model file names no subsystems; reactions are grouped by the subsystem or pathway that their identifiers have in BiGG, VMH, KEGG or MetaCyc, so a group may be only a fragment of its pathway.

- 2-Amino-4-hydroxy-6-(erythro-1,2,3-trihydroxypropyl)dihydropteridine triphosphate + 3 H2O -> Dihydroneopterin + 2 H+ + 3 Phosphate in the cytosol. Alkaline phosphatase  Dihydroneopterin (EC 3.1.3.1), encoded by WP_018660273.1.
- 2 H+ + 5forthf c -> 5,10-Methenyltetrahydrofolate + Ammonium in the cytosol. Formimidoyltransferase cyclodeaminase reversible (EC 4.3.1.4), no gene assigned.
- H2O + 5,10-Methenyltetrahydrofolate <-> 10-Formyltetrahydrofolate + H+ in the cytosol. Methenyltetrahydrofolate cyclohydrolase (EC 3.5.4.9), encoded by WP_018661214.1 or WP_051150587.1.
- 5,10-Methylenetetrahydrofolate + NADP+ <-> 5,10-Methenyltetrahydrofolate + NADPH in the cytosol. Methylenetetrahydrofolate dehydrogenase (NADP) (EC 1.5.1.5), encoded by WP_051150587.1.
- Glycolaldehyde + H2O + NAD+ -> Glycolate + 2 H+ + NADH in the cytosol. Glycolaldehyde dehydrogenase (EC 1.2.1.21), no gene assigned.
- L-Glutamate + 5forthf c <-> H+ + 5,6,7,8-Tetrahydrofolate + N-Formimidoyl-L-glutamate in the cytosol. Formimidoyltransferase cyclodeaminase (EC 4.3.1.4), encoded by WP_018661210.1.
- ATP + Formate + 5,6,7,8-Tetrahydrofolate -> 10-Formyltetrahydrofolate + ADP + Phosphate in the cytosol. Formate-tetrahydrofolate ligase (EC 6.3.4.3), encoded by WP_040684099.1.
- ATP + 2 Amino 4 hydroxy 6 hydroxymethyl 7 8 dihydropteridine -> AMP + H+ + 2 Amino 4 hydroxy 6 hydroxymethyl 7 8 dihydropteridine diphosphate in the cytosol. 2-amino-4-hydroxy-6-hydroxymethyldihydropteridine diphosphokinase, encoded by WP_018662439.1.
- 4-Aminobenzoate + 2 Amino 4 hydroxy 6 hydroxymethyl 7 8 dihydropteridine diphosphate -> Dihydropteroate + Diphosphate in the cytosol. Dihydropteroate synthase (EC 2.5.1.15), encoded by WP_018662441.1.

Genes: WP_018660273.1, WP_018662441.1, WP_040684099.1, WP_018661210.1, WP_018662439.1, WP_018661214.1, WP_051150587.1

Subsystem: Folate Metabolism